Lysosome - Octopus bimaculoides (California two-spot octopus)
KEGG pathway obi04142
Organism: Octopus bimaculoides (California two-spot octopus) (Eukaryotes > Animals > other Protostomes > Mollusks)
The steps and any description are KEGG's general ones. This genome's genes are matched to them by orthology.
Class: Cellular Processes > Transport and catabolism

Genes:
- 106872779: V-type proton ATPase 116 kDa subunit a 1 [K02154]
- 106877132: V-type proton ATPase 116 kDa subunit a 1 isoform X1 [K02154]
- 106872764: V-type proton ATPase subunit d [K02146]
- 106874994: V-type proton ATPase subunit H isoform X1 [K02144]
- 106870836: V-type proton ATPase subunit S1 [K03662]
- 106869266: V-type proton ATPase 16 kDa proteolipid subunit c [K02155]
- 106876791: V-type proton ATPase 21 kDa proteolipid subunit c'' [K03661]
- 106878469: dmX-like protein 2 [K24155]
- 106880060: WD repeat-containing protein 7 isoform X1 [K24738]
- 106877320: oxidation resistance protein 1 isoform X4 [K25442]
- 106874211: lysosomal protective protein [K13289; EC 3.4.16.5]
- 106873643: cathepsin B isoform X2 [K01363; EC 3.4.22.1]
- 106870172: lysosomal aspartic protease isoform X1 [K01379; EC 3.4.23.5]
- 106869391: procathepsin L [K01365; EC 3.4.22.15]
- 106869396: procathepsin L isoform X1 [K01365; EC 3.4.22.15]
- 106869401: procathepsin L [K01365; EC 3.4.22.15]
- 106869412: procathepsin L [K01365; EC 3.4.22.15]
- 106872318: procathepsin L [K01365; EC 3.4.22.15]
- 106881063: cathepsin O [K01374; EC 3.4.22.42]
- 106881834: cathepsin Z [K08568; EC 3.4.18.1]
- 106870855: beta-galactosidase [K12309; EC 3.2.1.23]
- 106873500: lysosomal alpha-glucosidase [K12316; EC 3.2.1.20]
- 106878218: lysosomal acid glucosylceramidase isoform X1 [K01201; EC 3.2.1.45]
- 106881522: alpha-L-iduronidase [K01217; EC 3.2.1.76]
- 106872822: alpha-N-acetylgalactosaminidase [K01204; EC 3.2.1.49]
- 106880424: alpha-N-acetylglucosaminidase isoform X1 [K01205; EC 3.2.1.50]
- 106876977: galactocerebrosidase [K01202; EC 3.2.1.46]
- 106874416: beta-glucuronidase [K01195; EC 3.2.1.31]
- 106868685: alpha-L-fucosidase isoform X1 [K01206; EC 3.2.1.51]
- 106878249: alpha-L-fucosidase-like [K01206; EC 3.2.1.51]
- 106878250: alpha-L-fucosidase-like [K01206; EC 3.2.1.51]
- 106875965: alpha-L-fucosidase isoform X2 [K01206; EC 3.2.1.51]
- 106877605: alpha-L-fucosidase isoform X1 [K01206; EC 3.2.1.51]
- 106868116: beta-hexosaminidase subunit alpha [K12373; EC 3.2.1.52]
- 106867497: beta-hexosaminidase isoform X1 [K12373; EC 3.2.1.52]
- 106883537: N,N'-diacetylchitobiase [K12373; EC 3.2.1.52]
- 106870398: beta-hexosaminidase subunit beta [K12373; EC 3.2.1.52]
- 106875884: beta-hexosaminidase [K12373; EC 3.2.1.52]
- 106878756: beta-hexosaminidase subunit beta [K12373; EC 3.2.1.52]
- 106872483: beta-mannosidase [K01192; EC 3.2.1.25]
- 106880534: lysosomal alpha-mannosidase [K12311; EC 3.2.1.24]
- 106883085: lysosomal alpha-mannosidase [K12311; EC 3.2.1.24]
- 106869911: hyaluronidase-1 [K01197; EC 3.2.1.35]
- 106869912: hyaluronidase [K01197; EC 3.2.1.35]
- 106872930: arylsulfatase B [K01135; EC 3.1.6.12]
- 106871320: arylsulfatase B [K01135; EC 3.1.6.12]
- 106883114: arylsulfatase J [K01135; EC 3.1.6.12]
- 106880025: N-acetylgalactosamine-6-sulfatase [K01132; EC 3.1.6.4]
- 106870891: N-acetylglucosamine-6-sulfatase [K01137; EC 3.1.6.14]
- 106871045: iduronate 2-sulfatase [K01136; EC 3.1.6.13]
- 106867433: N-sulphoglucosamine sulphohydrolase [K01565; EC 3.10.1.1]
- 106873007: phospholipase A2 group XV [K06129; EC 3.1.1.5]
- 106873008: phospholipase A2 group XV [K06129; EC 3.1.1.5]
- 106880775: plancitoxin-1 isoform X1 [K01158; EC 3.1.22.1]
- 106869925: lysosomal acid phosphatase isoform X1 [K14410; EC 3.1.3.2]
- 106880962: sphingomyelin phosphodiesterase isoform X1 [K12350; EC 3.1.4.12]
- 106876330: acid ceramidase [K12348; EC 3.5.1.23]
- 106869677: N(4)-(Beta-N-acetylglucosaminyl)-L-asparaginase [K01444; EC 3.5.1.26]
- 106869679: N(4)-(Beta-N-acetylglucosaminyl)-L-asparaginase [K01444; EC 3.5.1.26]
- 106870735: prosaposin isoform X1 [K12382]
- 106867699: ganglioside GM2 activator [K12383]
- 106882321: ganglioside GM2 activator [K12383]
- 106882953: ganglioside GM2 activator [K12383]
- 106871646: palmitoyl-protein thioesterase 1 [K01074; EC 3.1.2.22]
- 106867200: CD9 antigen [K06497]
- 106871155: CD63 antigen [K06497]
- 106871156: tetraspanin-9 [K06497]
- 106881767: CD63 antigen [K06497]
- 106871157: CD63 antigen [K06497]
- 106874987: lysosome membrane protein 2 [K12384]
- 106869623: NPC intracellular cholesterol transporter 1 [K12385]
- 106877256: LOW QUALITY PROTEIN: patched domain-containing protein 3-like [K12385]
- 106868578: ecdysteroid-regulated 16 kDa protein isoform X2 [K13443]
- 106884062: NPC intracellular cholesterol transporter 2 homolog a [K13443]
- 106884063: ecdysteroid-regulated 16 kDa protein [K13443]
- 106871301: NPC intracellular cholesterol transporter 2 [K13443]
- 106878734: cystinosin [K12386]
- 106868749: uncharacterized transporter slc-17.2 [K12301]
- 106868751: sialin isoform X2 [K12301]
- 106868759: uncharacterized transporter slc-17.2 [K12301]
- 106868760: sialin [K12301]
- 106867636: sialin [K12301]
- 106878882: sialin [K12301]
- 106872174: sialin [K12301]
- 106876233: sialin [K12301]
- 106881430: uncharacterized transporter slc-17.2 [K12301]
- 106881432: uncharacterized transporter slc-17.2 [K12301]
- 106881433: sialin [K12301]
- 106881434: uncharacterized transporter slc-17.2 [K12301]
- 106881435: uncharacterized transporter slc-17.2 [K12301]
- 106881437: uncharacterized transporter slc-17.2 [K12301]
- 106881438: uncharacterized transporter slc-17.2 [K12301]
- 106877522: uncharacterized transporter slc-17.2 isoform X2 [K12301]
- 106877528: sialin [K12301]
- 106877529: uncharacterized transporter slc-17.2 [K12301]
- 106881439: uncharacterized transporter slc-17.2 [K12301]
- 106867577: natural resistance-associated macrophage protein 2 isoform X1 [K21398]
- 106870691: metal transporter nramp1 homolog isoform X1 [K21398]
- 106876378: lysosomal-associated transmembrane protein 4A [K12387]
- 106875941: ATP-binding cassette sub-family A member 2 [K05642]
- 106875901: sialomucin core protein 24 isoform X1 [K06546]
- 106874302: ectonucleoside triphosphate diphosphohydrolase 7 isoform X1 [K12305; EC 3.6.1.6]
- 106881454: sortilin [K12388]
- 106880893: battenin isoform X1 [K12389]
- 106883086: heparan-alpha-glucosaminide N-acetyltransferase [K10532; EC 2.3.1.78]
- 106879750: heparan-alpha-glucosaminide N-acetyltransferase [K10532; EC 2.3.1.78]
- 106872187: formylglycine-generating enzyme [K13444; EC 1.8.3.7]
- 106867695: N-acetylglucosamine-1-phosphotransferase subunits alpha/beta [K08239; EC 2.7.8.17]
- 106874372: N-acetylglucosamine-1-phosphotransferase subunit gamma isoform X1 [K10087]
- 106871408: N-acetylglucosamine-1-phosphodiester alpha-N-acetylglucosaminidase isoform X1 [K01125; EC 3.1.4.45]
- 106881233: cation-independent mannose-6-phosphate receptor [K06564]
- 106884387: cation-dependent mannose-6-phosphate receptor [K10089]
- 106873057: cation-dependent mannose-6-phosphate receptor [K10089]
- 106871868: clathrin light chain B isoform X1 [K04645]
- 106873753: clathrin heavy chain 1 [K04646]
- 106879213: AP-1 complex subunit gamma-1 isoform X1 [K12391]
- 106871264: AP-1 complex subunit beta-1 isoform X1 [K12392]
- 106880800: AP-1 complex subunit mu-1 isoform X1 [K12393]
- 106883384: AP-1 complex subunit sigma-2 isoform X1 [K12394]
- 106879847: AP-3 complex subunit delta-1 isoform X2 [K12396]
- 106869107: AP-3 complex subunit beta-2 isoform X1 [K12397]
- 106874822: AP-3 complex subunit mu-1 isoform X1 [K12398]
- 106877014: AP-3 complex subunit sigma-1 [K12399]
- 106867621: AP-4 complex subunit epsilon-1 isoform X1 [K12400]
- 106881945: AP-4 complex subunit beta-1 [K12401]
- 106877188: uncharacterized protein LOC106877188 isoform X1 [K12402]
- 106867436: AP-4 complex subunit sigma-1 [K12403]
- 106880435: ADP-ribosylation factor-binding protein GGA3 [K12404]
- 106876147: lipopolysaccharide-induced tumor necrosis factor-alpha factor homolog isoform X2 [K19363]
- 106871095: lipopolysaccharide-induced tumor necrosis factor-alpha factor homolog isoform X1 [K19363]
